AGORA2 Citrobacter rodentium ICC168: CoA synthesis
Organism: Citrobacter rodentium ICC168
11 reactions and 10 genes.

reaction | equation | compartment | EC | gene rule | PMID
MOHMT: 3-methyl-2-oxobutanoate hydroxymethyltransferase | 3-methyl-2-oxobutanoate + H2O + 5,10-Methylenetetrahydrofolate -> 2-Dehydropantoate + 5,6,7,8-Tetrahydrofolate | cytosol | 2.1.2.11 | ROD_RS00735 | -
DPRr: 2 dehydropantoate 2 reductase | 2-Dehydropantoate + H+ + NADPH <-> NADP+ + (R)-Pantoate | cytosol | 1.1.1.169 | ROD_RS19680 or ROD_RS02380 | -
PANTS: pantothenate synthase | beta-alanine + ATP + (R)-Pantoate -> AMP + H+ + (R)-Pantothenate + Diphosphate | cytosol | 6.3.2.1 | ROD_RS00730 | -
PNTK: Pantothenate Kinase | ATP + (R)-Pantothenate -> D-4-Phosphopantothenate + ADP + H+ | cytosol | 2.7.1.33 | ROD_RS18630 | -
PPNCL3: Phosphopantothenate-Cysteine Ligase | D-4-Phosphopantothenate + ATP + L-cysteine -> N-((R)-4-Phosphopantothenoyl)-L-cysteine + AMP + H+ + Diphosphate | cytosol | 6.3.2.-, 6.3.2.5 | ROD_RS20580 | -
PPCDC: Phosphopantothenoylcysteine Decarboxylase | N-((R)-4-Phosphopantothenoyl)-L-cysteine + H+ -> CO2 + Pantetheine 4-phosphate | cytosol | 4.1.1.36 | ROD_RS20580 and ROD_RS20580 | -
PTPAT: Phosphopantetheine Adenylyltransferase (Ec 2.7.7.3) | ATP + H+ + Pantetheine 4-phosphate -> Dephospho-CoA + Diphosphate | cytosol | - | ROD_RS20610 | -
DPCOAK: Dephospho Coenzyme A Kinase | ATP + Dephospho-CoA -> ADP + CoA + H+ | cytosol | 2.7.1.24 | ROD_RS00550 | -
r0671: (R)-4-Phosphopantothenate:L-Cysteine Ligase Ec:6.3.2.5 | D-4-Phosphopantothenate + CTP + L-cysteine -> N-((R)-4-Phosphopantothenoyl)-L-cysteine + CMP + H+ + Diphosphate | cytosol | 6.3.2.5 | ROD_RS20580 | -
ACPS1: acyl-carrier protein synthase | apoprotein + CoA -> acyl carrier protein + H+ + adenosine 3,5-bismonophosphate(4-) | cytosol | 2.7.8.7 | ROD_RS12400 | -
ACPpds: [acyl-carrier-protein] phosphodiesterase | acyl carrier protein + H2O -> apoprotein + H+ + Pantetheine 4-phosphate | cytosol | 3.1.4.14 | ROD_RS02270 | -